Organism: Pisum sativum
Source: MapMan bin assignment (PLAZA 5.0)

Genes assigned to this bin (8):
Psat0s4196g0080, Psat1g054400, Psat2g110360, Psat3g009720, Psat5g059720, Psat5g059840, Psat5g189840, Psat5g189920

MapMan bin: Protein translocation > nucleus > nucleocytoplasmic transport > nuclear pore complex (NPC) > transmembrane ring > nucleoporin (GP210)
Identifier: 23.5.1.1.4.1
Parent bin: Protein translocation > nucleus > nucleocytoplasmic transport > nuclear pore complex (NPC) > transmembrane ring
